A KEGG organism pathway
Organism: Oppia nitens (Eukaryotes > Animals > other Arthropods > Chelicerates)
Projected from a reference pathway through KEGG orthologs, so not all of it need apply to this organism.
Only part of this genome's gene assignments is listed here.

Reaction sequence 1 (genes listed for only part of it):
(1) Glycine + Lipoylprotein => [Protein]-S8-aminomethyldihydrolipoyllysine + CO2. Reaction R03425.
(2) [Protein]-S8-aminomethyldihydrolipoyllysine + Tetrahydrofolate <=> Dihydrolipoylprotein + 5,10-Methylenetetrahydrofolate + Ammonia (R04125, EC 2.1.2.10). Catalysed by glycine cleavage system T protein (aminomethyltransferase): 128964509.
(3) Dihydrolipoylprotein <=> Lipoylprotein. Dihydrolipoylprotein + NAD+ <=> Lipoylprotein + NADH + H+ (R03815, EC 1.8.1.4). Catalysed by dihydrolipoyl dehydrogenase: 128961390.
(4) From the substrate of step 2: Glycine + Tetrahydrofolate => Ammonia + 5,10-Methylenetetrahydrofolate. Glycine + Tetrahydrofolate + NAD+ <=> 5,10-Methylenetetrahydrofolate + Ammonia + CO2 + NADH + H+ (R01221, EC 1.4.1.27). Catalysed by dihydrolipoyl dehydrogenase: 128961390; glycine cleavage system T protein (aminomethyltransferase): 128964509.

Further reactions:
  Enzyme N6-(dihydrolipoyl)lysine <=> Enzyme N6-(lipoyl)lysine. Enzyme N6-(dihydrolipoyl)lysine + NAD+ <=> Enzyme N6-(lipoyl)lysine + NADH + H+ (R07618, EC 1.8.1.4). Catalysed by dihydrolipoyl dehydrogenase: 128961390.

This pathway is Lipoic acid metabolism - Oppia nitens.
KEGG pathway ont00785
Class: Metabolism > Metabolism of cofactors and vitamins
